# Candidatus Atelocyanobacterium thalassa isolate ALOHA

Carbohydrate-active enzymes of this genome, by CAZy family (locus or protein name [GenBank protein]).
Taxonomy ID: 1453429
Lineage: cellular organisms; Bacteria; Bacillati; Cyanobacteriota/Melainabacteria group; Cyanobacteriota; Cyanophyceae; Oscillatoriophycideae; Chroococcales; Aphanothecaceae; Candidatus Atelocyanobacterium; Candidatus Atelocyanobacterium thalassae
Glycoside Hydrolases (GH) in 4 proteins; GlycosylTransferases (GT) in 29 proteins; Carbohydrate Esterases (CE) in 2 proteins

GH3 (1): UCYN_02070 (fragment) [ADB94956.1]
GH23 (1): UCYN_09820 [ADB95658.1]
GH38 (1): UCYN_07090 [ADB95405.1]
GH116 (1): UCYN_12530 [ADB95919.1]
GT2 (9): UCYN_01590 [ADB94908.1]; UCYN_03630 [ADB95101.1]; UCYN_04040 [ADB95141.1]; UCYN_04050 [ADB95142.1]; UCYN_05260 [ADB95255.1]; UCYN_08180 [ADB95509.1]; UCYN_11640 [ADB95833.1]; UCYN_12200 [ADB95888.1]; UCYN_02810 [ADB95026.1]
GT4 (5): UCYN_03570 [ADB95097.1]; UCYN_03810 [ADB95118.1]; UCYN_05060 [ADB95235.1]; UCYN_08480 [ADB95535.1]; UCYN_08490 [ADB95536.1]
GT9 (1): UCYN_10010 [ADB95676.1]
GT19 (1): UCYN_01220 [ADB94875.1]
GT20 (1): UCYN_04620 [ADB95193.1]
GT21 (1): UCYN_03970 [ADB95134.1]
GT26 (1): UCYN_08220 [ADB95513.1]
GT28 (1): UCYN_04430 [ADB95177.1]
GT51 (1): UCYN_02230 [ADB94972.1]
GT83 (2): UCYN_02210 [ADB94970.1]; UCYN_05990 [ADB95323.1]
GT119 (2): UCYN_07960 [ADB95488.1]; UCYN_08780 [ADB95562.1]
GT121 (1): UCYN_01240 [ADB94877.1]
GTnc (1): UCYN_08110 [ADB95502.1]
GTnc+GT2 (1): UCYN_07250 [ADB95421.1]
CE9 (1): UCYN_05830 [ADB95307.1]
CE11 (1): UCYN_03720 [ADB95109.1]